Tyrosine metabolism in Komagataeibacter xylinus E25
Subsystem of EMBL GEMs Komagataeibacter xylinus E25, a genome-scale metabolic model of Komagataeibacter xylinus E25. It holds 4 reactions and 1 gene.
The model file names no subsystems; reactions are grouped by the subsystem or pathway that their identifiers have in BiGG, VMH, KEGG or MetaCyc, so a group may be only a fragment of its pathway.

1. 4 carboxy 2 hydroxymuconate 6 semialdehyde dehydrogenase (4C2HM6SADH), EC 1.2.1.60
   H2O + NAD+ + 2-Hydroxy-5-carboxymethylmuconate-Semialdehyde -> 2 H+ + NADH + 5-Carboxymethyl-2-hydroxymuconate  (cytosol)

2. 5 carboxymethyl 2 hydroxymuconate delta isomerase (5CM2HMUDI), EC 5.3.3.10
   5-Carboxymethyl-2-hydroxymuconate -> 5-Carboxy-2-oxohept-3-enedioate  (cytosol)

3. 2-hydroxyhepta-2,4-diene-1,7-dioate isomerase (HHDDI)
   2-Hydroxyhepta-2-4-dienedioate <-> 2-Oxohept-3-ene-1,7-dioate  (cytosol)
   Genes: WP_038507799.1

4. 2-oxo-hept-3-ene-1,7-dioate hydratase (OHEDH), EC 4.2.1.-
   H2O + 2-Oxohept-3-ene-1,7-dioate -> 2,4-Dihydroxyhept-2-enedioate  (cytosol)